Glycolysis in Acidimicrobium ferrooxidans DSM 10331

Class: Carbohydrate degradation. Proteins placed by automatic annotation (unreviewed entries).

Sub-pathway: D-glyceraldehyde 3-phosphate and glycerone phosphate from D-glucose
Step 2 of 4: glucose-6-phosphate isomerase (EC 5.3.1.9). Genes: pgi (Afer_1008, C7LYY8)
  alpha-D-glucose 6-phosphate = beta-D-fructose 6-phosphate [RHEA:11816]
Step 4 of 4: fructose-bisphosphate aldolase (EC 4.1.2.13). Genes: Afer_0177 (C7M248)
  beta-D-fructose 1,6-bisphosphate = D-glyceraldehyde 3-phosphate + dihydroxyacetone phosphate [RHEA:14729]

Sub-pathway: D-glyceraldehyde 3-phosphate from glycerone phosphate
Step 1 of 1: triose-phosphate isomerase (EC 5.3.1.1). Genes: tpiA (Afer_0851, C7LYI9)
  D-glyceraldehyde 3-phosphate = dihydroxyacetone phosphate [RHEA:18585]

Sub-pathway: pyruvate from D-glyceraldehyde 3-phosphate
Step 2 of 5: phosphoglycerate kinase (EC 2.7.2.3). Genes: pgk (Afer_0850, C7LYI8)
  (2R)-3-phosphoglycerate + ATP = (2R)-3-phospho-glyceroyl phosphate + ADP [RHEA:14801]
Step 3 of 5: phosphoglycerate mutase (2,3-diphosphoglycerate-dependent) (EC 5.4.2.11); phosphoglycerate mutase (2,3-diphosphoglycerate-independent) (EC 5.4.2.12). Genes: gpmA (Afer_1959, C7M1W6)
  (2R)-2-phosphoglycerate = (2R)-3-phosphoglycerate [RHEA:15901]
Step 4 of 5: phosphopyruvate hydratase (EC 4.2.1.11). Genes: eno (Afer_1589, C7M0K3)
  (2R)-2-phosphoglycerate = phosphoenolpyruvate + H2O [RHEA:10164]
Step 5 of 5: pyruvate kinase (EC 2.7.1.40). Genes: Afer_1114 (C7LZ89)
  pyruvate + ATP = phosphoenolpyruvate + ADP + H(+) [RHEA:18157]
